A KEGG organism pathway
Organism: Mycolicibacterium vanbaalenii (Prokaryotes > Bacteria > Actinomycetota > Mycolicibacterium)
The steps and any description are KEGG's general ones. This genome's genes are matched to them by orthology.

## Reaction sequence 1
(1) Sulfate <=> Adenylyl sulfate. ATP + Sulfate <=> Diphosphate + Adenylyl sulfate (R00529, EC 2.7.7.4). Catalysed by bifunctional enzyme CysN/CysC: Mvan_4422; sulfate adenylyltransferase subunit 2: Mvan_4423.
(2) Adenylyl sulfate => 3'-Phosphoadenylyl sulfate. ATP + Adenylyl sulfate <=> ADP + 3'-Phosphoadenylyl sulfate (R00509, EC 2.7.1.25). Catalysed by bifunctional enzyme CysN/CysC: Mvan_4422.
(3) 3'-Phosphoadenylyl sulfate => Sulfite. Thioredoxin + 3'-Phosphoadenylyl sulfate <=> Thioredoxin disulfide + Sulfite + Adenosine 3',5'-bisphosphate (R02021, EC 1.8.4.8). Catalysed by phosphoadenosine phosphosulfate reductase: Mvan_3858.
(4) Sulfite <=> Hydrogen sulfide. Hydrogen sulfide + 3 NADP+ + 3 H2O <=> Sulfite + 3 NADPH + 3 H+ (R00858, EC 1.8.1.2). Catalysed by sulfite reductase (NADPH) flavoprotein alpha-component: Mvan_3491. Alternatively: Hydrogen sulfide + 6 Oxidized ferredoxin + 3 H2O <=> Sulfite + 6 Reduced ferredoxin + 6 H+ (R00859, EC 1.8.7.1). Catalysed by sulfite reductase (ferredoxin): Mvan_3857.

## Further reactions
* 3-(Methylthio)propanoate => 3-(Methylthio)propanoyl-CoA. ATP + 3-(Methylthio)propanoate + CoA <=> AMP + Diphosphate + 3-(Methylthio)propanoyl-CoA (R10820, EC 6.2.1.44). Catalysed by 3-(methylthio)propionyl---CoA ligase: Mvan_5172.
* O-Acetyl-L-serine + Hydrogen sulfide => L-Cysteine. O-Acetyl-L-serine + Hydrogen sulfide <=> L-Cysteine + Acetate (R00897, EC 2.5.1.47). Catalysed by cysteine synthase: Mvan_5444.
* 3'-Phosphoadenylyl sulfate => Adenylyl sulfate. 3'-Phosphoadenylyl sulfate + H2O <=> Adenylyl sulfate + Orthophosphate (R00508, EC 3.1.3.7). Catalysed by 3'(2'), 5'-bisphosphate nucleotidase: Mvan_3479, Mvan_4421; bifunctional oligoribonuclease and PAP phosphatase NrnA: Mvan_2316.
* O-Succinyl-L-homoserine + Hydrogen sulfide => Succinate + L-Homocysteine. O-Succinyl-L-homoserine + Hydrogen sulfide <=> L-Homocysteine + Succinate (R01288, EC 2.5.1.48, 2.5.1.-). Catalysed by cystathionine gamma-synthase: Mvan_4670; O-succinylhomoserine sulfhydrylase: Mvan_0688.
* Hydrogen sulfide => Polysulfide. n Hydrogen sulfide + n Quinone <=> Polysulfide + n Hydroquinone (R10152, EC 1.8.5.4). Catalysed by sulfide:quinone oxidoreductase: Mvan_1831, Mvan_4022.
* Methanethiol => Dimethyl sulfide. S-Adenosyl-L-methionine + Methanethiol <=> S-Adenosyl-L-homocysteine + Dimethyl sulfide (R11546, EC 2.1.1.334). Catalysed by methanethiol S-methyltransferase: Mvan_2947.
* Thiosulfate => Sulfite. Thiosulfate + Cyanide ion <=> Sulfite + Thiocyanate (R01931, EC 2.8.1.1). Catalysed by thiosulfate/3-mercaptopyruvate sulfurtransferase: Mvan_1669, Mvan_5101, Mvan_5322.
* L-Homoserine => O-Succinyl-L-homoserine. Succinyl-CoA + L-Homoserine <=> CoA + O-Succinyl-L-homoserine (R01777, EC 2.3.1.46). Catalysed by homoserine O-acetyltransferase/O-succinyltransferase: Mvan_1553.
* Alkanesulfonate => Sulfite. Alkanesulfonate + Reduced FMN + Oxygen <=> Aldehyde + FMN + Sulfite + H2O (R07210, EC 1.14.14.5). Catalysed by FMN reductase: Mvan_4239; alkanesulfonate monooxygenase: Mvan_1200.
* Dimethyl sulfone => Methanesulfonic acid. Dimethyl sulfone + 2 Reduced FMN + 2 Oxygen <=> Methanesulfonic acid + Formaldehyde + 2 FMN + 2 H2O (R10203, EC 1.14.14.35). Catalysed by dimethylsulfone monooxygenase: Mvan_4860.
* Methanesulfonic acid => Sulfite. Methanesulfonic acid + Reduced FMN + Oxygen <=> FMN + Sulfite + H2O + Formaldehyde (R10206, EC 1.14.14.34, 1.14.14.5). Catalysed by FMN reductase: Mvan_4239; alkanesulfonate monooxygenase: Mvan_1200.

## Other genes on the map
* Mvan_3872: sulfate ABC transporter, ATPase subunit [K02045; EC 7.3.2.3]
* Mvan_3874: sulfate/thiosulfate transport system permease protein [K02046]
* Mvan_3873: sulfate/thiosulfate transport system permease protein [K02047]
* Mvan_0123: ABC transporter-related protein [K10831; EC 7.6.2.7]
* Mvan_0122: taurine transport system substrate-binding protein [K15551]
* Mvan_0121: taurine transport system permease protein [K15552]
* Mvan_3411: sulfonate transport system substrate-binding protein [K15553]
* Mvan_3413: sulfonate transport system permease protein [K15554]
* Mvan_3412: ABC transporter-related protein [K15555; EC 7.6.2.14]
* Mvan_3875: sulfate/thiosulfate transport system substrate-binding protein [K23163]

This pathway is Sulfur metabolism - Mycolicibacterium vanbaalenii.
KEGG pathway mva00920
Class: Metabolism > Energy metabolism

## Modules complete in this genome
* Assimilatory sulfate reduction, sulfate => H2S (M00176)
